# Exopolysaccharide biosynthesis - Acetohalobium arabaticum
KEGG pathway aar00543
Organism: Acetohalobium arabaticum (Prokaryotes > Bacteria > Clostridia > Acetohalobium)
Genes are placed on KEGG's reference pathway by orthology. The organism may not use every step.
Class: Metabolism > Glycan biosynthesis and metabolism

Extracellular polysaccharides or exopolysaccharides (EPS) are diverse macromolecules synthesized by microorganisms and secreted into the surrounding environment. Major parts of biofilms for bacterial communities are formed by exopolysaccharides, such as colonic acid, alginate, Psl polysaccharide, poly-N-acetyl-glucosamine and vibrio polysaccharide. Other examples of EPSs include amylovoran and stewartan in plant-pathogenic bacteria, as well as industrially used xanthan.

## Genes
* Acear_2227: Glycosyl transferase, family 4, conserved region [K02851; EC 2.7.8.33, 2.7.8.35]
* Acear_0140: serine O-acetyltransferase [K00640; EC 2.3.1.30]
